MapMan bin: not assigned > no ontology > pentatricopeptide (PPR) repeat-containing protein;PS
Species: Chlamydomonas reinhardtii
Database: MapMan bin assignment (MapMan 3, JGI v5.5)
Parent bin: not assigned > no ontology
Child terms with annotated genes: not assigned > no ontology > pentatricopeptide (PPR) repeat-containing protein;PS > lightreaction (2)

not assigned > no ontology > pentatricopeptide (PPR) repeat-containing protein;PS > lightreaction (2):
- CHLRE_08g358250v5 (uncharacterized protein)
- CHLRE_10g430150v5 (uncharacterized protein)
